Peptidoglycan biosynthesis in Acinetobacter kyonggiensis

Class: Cell wall biogenesis. Proteins placed by automatic annotation (unreviewed entries).

Member: D-alanine--D-alanine ligase (EC 6.3.2.4). Genes: ddl (SAMN05421643_109138, A0A1H3JKS1)
  2 D-alanine + ATP = D-alanyl-D-alanine + ADP + phosphate + H(+) [RHEA:11224]
Member: UDP-N-acetylmuramate dehydrogenase (EC 1.3.1.98). Genes: murB (SAMN05421643_10686, A0A1H3IDX2)
  UDP-N-acetyl-alpha-D-muramate + NADP(+) = UDP-N-acetyl-3-O-(1-carboxyvinyl)-alpha-D-glucosamine + NADPH + H(+) [RHEA:12248]
Member: glutamate racemase (EC 5.1.1.3). Genes: murI (SAMN05421643_101231, A0A1H3FPX5)
  L-glutamate = D-glutamate [RHEA:12813]
Member: UDP-N-acetylmuramoyl-L-alanine--D-glutamate ligase (EC 6.3.2.9). Genes: murD (SAMN05421643_101308, A0A1H3FU10)
  UDP-N-acetyl-alpha-D-muramoyl-L-alanine + D-glutamate + ATP = UDP-N-acetyl-alpha-D-muramoyl-L-alanyl-D-glutamate + ADP + phosphate + H(+) [RHEA:16429]
Member: UDP-N-acetylglucosamine 1-carboxyvinyltransferase (EC 2.5.1.7). Genes: murA (SAMN05421643_11950, A0A1H3LPN3)
  phosphoenolpyruvate + UDP-N-acetyl-alpha-D-glucosamine = UDP-N-acetyl-3-O-(1-carboxyvinyl)-alpha-D-glucosamine + phosphate [RHEA:18681]
Member: UDP-N-acetylmuramate--L-alanine ligase (EC 6.3.2.8). Genes: murC (SAMN05421643_109139, A0A1H3JKT0)
  UDP-N-acetyl-alpha-D-muramate + L-alanine + ATP = UDP-N-acetyl-alpha-D-muramoyl-L-alanine + ADP + phosphate + H(+) [RHEA:23372]
Member: UDP-N-acetylmuramoyl-L-alanyl-D-glutamate--2,6-diaminopimelate ligase (EC 6.3.2.13). Genes: murE (SAMN05421643_10846, A0A1H3J6L2)
  UDP-N-acetyl-alpha-D-muramoyl-L-alanyl-D-glutamate + meso-2,6-diaminopimelate + ATP = UDP-N-acetyl-alpha-D-muramoyl-L-alanyl-gamma-D-glutamyl-meso-2,6-diaminopimelate + ADP + phosphate + H(+) [RHEA:23676]
Member: peptidoglycan glycosyltransferase (EC 2.4.99.28). Genes: ftsW (SAMN05421643_101307, A0A1H3FTZ0), mrdB (SAMN05421643_10346, A0A1H3GTL9), mtgA (SAMN05421643_107119, A0A1H3IVL0), SAMN05421643_10850 (A0A1H3J7L4), SAMN05421643_111101 (A0A1H3K8Y5)
  [GlcNAc-(1->4)-Mur2Ac(oyl-L-Ala-gamma-D-Glu-L-Lys-D-Ala-D-Ala)](n)-di-trans,octa-cis-undecaprenyl diphosphate + beta-D-GlcNAc-(1->4)-Mur2Ac(oyl-L-Ala-gamma-D-Glu-L-Lys-D-Ala-D-Ala)-di-trans,octa-cis-undecaprenyl diphosphate = [GlcNAc-(1->4)-Mur2Ac(oyl-L-Ala-gamma-D-Glu-L-Lys-D-Ala-D-Ala)](n+1)-di-trans,octa-cis-undecaprenyl diphosphate + di-trans,octa-cis-undecaprenyl diphosphate + H(+) [RHEA:23708]
Member: UDP-N-acetylmuramoyl-tripeptide--D-alanyl-D-alanine ligase (EC 6.3.2.10). Genes: murF (SAMN05421643_10847, A0A1H3J584)
  D-alanyl-D-alanine + UDP-N-acetyl-alpha-D-muramoyl-L-alanyl-gamma-D-glutamyl-meso-2,6-diaminopimelate + ATP = UDP-N-acetyl-alpha-D-muramoyl-L-alanyl-gamma-D-glutamyl-meso-2,6-diaminopimeloyl-D-alanyl-D-alanine + ADP + phosphate + H(+) [RHEA:28374]
Member: phospho-N-acetylmuramoyl-pentapeptide-transferase (EC 2.7.8.13). Genes: mraY (SAMN05421643_10848, A0A1H3J6E8)
  UDP-N-acetyl-alpha-D-muramoyl-L-alanyl-gamma-D-glutamyl-meso-2,6-diaminopimeloyl-D-alanyl-D-alanine + di-trans,octa-cis-undecaprenyl phosphate = di-trans,octa-cis-undecaprenyl diphospho-N-acetyl-alpha-D-muramoyl-L-alanyl-D-glutamyl-meso-2,6-diaminopimeloyl-D-alanyl-D-alanine + UMP [RHEA:28386]
Member: undecaprenyldiphospho-muramoylpentapeptide beta-N-acetylglucosaminyltransferase (EC 2.4.1.227). Genes: murG (SAMN05421643_109140, A0A1H3JMS4)
  di-trans,octa-cis-undecaprenyl diphospho-N-acetyl-alpha-D-muramoyl-L-alanyl-D-glutamyl-meso-2,6-diaminopimeloyl-D-alanyl-D-alanine + UDP-N-acetyl-alpha-D-glucosamine = di-trans,octa-cis-undecaprenyl diphospho-[N-acetyl-alpha-D-glucosaminyl-(1->4)]-N-acetyl-alpha-D-muramoyl-L-alanyl-D-glutamyl-meso-2,6-diaminopimeloyl-D-alanyl-D-alanine + UDP + H(+) [RHEA:31227]
Other members. Genes: SAMN05421643_10259 (A0A1H3G9X9), mrdA (SAMN05421643_102172, A0A1H3GGG8), SAMN05421643_10453 (A0A1H3HF91), SAMN05421643_10760 (A0A1H3ITN0), ftsI (SAMN05421643_10845, A0A1H3J673), murJ (SAMN05421643_11450, A0A1H3KWH9), SAMN05421643_12019 (A0A1H3LSV5)
